Virion - Herpesvirus - Vidua macroura (Pin-tailed whydah)
KEGG pathway vmc03266
Organism: Vidua macroura (Pin-tailed whydah) (Eukaryotes > Animals > Birds > Passeriformes)
The steps and any description are KEGG's general ones. This genome's genes are matched to them by orthology.
Only part of this genome's gene assignments is listed here.
Class: Genetic Information Processing > Information processing in viruses

Genes:
* IDE (128811101): insulysin [K01408; EC 3.4.24.56]
* ITGB3 (128819824): integrin beta 3 [K06493]
* IGF2R (128804636): insulin-like growth factor 2 receptor [K06564]
